Organism: Methylophilus rhizosphaerae. Proteins placed by automatic annotation (unreviewed entries).

Sub-pathway: glycolate from 2-phosphoglycolate
Step 1 of 1: phosphoglycolate phosphatase (EC 3.1.3.18). Genes: SAMN05192566_2358 (A0A1G9EF41)
  2-phosphoglycolate + H2O = glycolate + phosphate [RHEA:14369]

Pathway: glycolate biosynthesis (organic acid metabolism) in Methylophilus rhizosphaerae.
